# Vancomycin resistance - Psychromonas ingrahamii
KEGG pathway pin01502
Organism: Psychromonas ingrahamii (Prokaryotes > Bacteria > other Gammaproteobacteria > Psychromonas)
Projected from a reference pathway through KEGG orthologs, so not all of it need apply to this organism.
Class: Human Diseases > Drug resistance: antimicrobial

[Genes]
  Ping_0036: D-alanine--D-alanine ligase [K01921; EC 6.3.2.4]
  Ping_1149: D-alanine--D-alanine ligase [K01921; EC 6.3.2.4]
  Ping_0191: alanine racemase [K01775; EC 5.1.1.1]
  Ping_2084: alanine racemase [K01775; EC 5.1.1.1]
  Ping_1143: UDP-N-acetylmuramoyl-tripeptide--D-alanyl-D-alanine ligase [K01929; EC 6.3.2.10]
  Ping_1144: Phospho-N-acetylmuramoyl-pentapeptide-transferase [K01000; EC 2.7.8.13]
  Ping_1147: UDP-N-acetylglucosamine--N-acetylmuramyl-(pentapeptide) pyrophosphoryl-undecaprenol N-acetylglucosamine transferase [K02563; EC 2.4.1.227]
